CROCCP3
Organism: Homo sapiens
Evidence: text mining, prediction, high-throughput screens or automatic expansion of pathway diagrams; not curated as such by hand
Identifier: Q8IVE0
Protein name: Putative ciliary rootlet coiled-coil protein-like 2 protein

Text-mined or predicted regulation:
- Transcription factors without a cited paper, each regulates transcription of CROCCP3: CTCF, E2F1, EGR1, ETS1, GATA3, MITF, TFAP2C, TP53 [PAZAR, DoRothEA confidence D]